5-phospho-alpha-D-ribose 1-diphosphate biosynthesis in Trichuris muris

Class: Metabolic intermediate biosynthesis. Proteins placed by automatic annotation (unreviewed entries).

Other members. Genes: A0A5S6QMR0
